SNARE interactions in vesicular transport - Harpia harpyja (harpy eagle)
KEGG pathway hhar04130
Organism: Harpia harpyja (harpy eagle) (Eukaryotes > Animals > Birds > Accipitriformes)
Projected from a reference pathway through KEGG orthologs, so not all of it need apply to this organism.
Only part of this genome's gene assignments is listed here.
Class: Genetic Information Processing > Folding, sorting and degradation

Interactions and regulation (reference wiring, genes placed by orthology)
  VAMP1/VAMP3/128149287 [VAMP2] activates the complex of SNAP23 + STX1A/STX2/STX3.
  VAMP4 activates the complex of SNAP23 + STX1A/STX2/STX3.
  VAMP4 activates the complex of STX16 + STX6 + VTI1B/VTI1A.
  YKT6 activates the complex of VTI1B/VTI1A + STX7.
  BET1/BET1L activates the complex of SEC22B + GOSR2.
  SEC22B activates the complex of BNIP1 + USE1 + STX18.

Genes
  STX1A (128148841): syntaxin 1A [K04560]
  STX2 (128145490): syntaxin 1B/2/3 [K08486]
  STX3 (128152370): syntaxin 1B/2/3 [K08486]
  STX11 (128140641): syntaxin 11 [K08487]
  STX19 (128144832): syntaxin 11 [K08487]
  STX7 (128140510): syntaxin 7 [K08488]
  STX16 (128141615): syntaxin 16 [K08489]
  STX17 (128141877): syntaxin 17 [K08491]
  STX18 (128138858): syntaxin 18 [K08492]
  VTI1B (128139680): vesicle transport through interaction with t-SNAREs 1 [K08493]
  VTI1A (128147193): vesicle transport through interaction with t-SNAREs 1 [K08493]
  GOSR1 (128149623): Golgi SNAP receptor complex member 1 [K08495]
  GOSR2 (128140744): Golgi SNAP receptor complex member 2 [K08496]
  BNIP1 (128134353): protein transport protein SEC20 [K08497]
  STX6 (128148483): syntaxin 6 [K08498]
  BET1 (128148320): blocked early in transport 1 [K08504]
  BET1L (128152902): blocked early in transport 1 [K08504]
  USE1 (128148572): unconventional SNARE in the endoplasmic reticulum protein 1 [K08507]
  SNAP23 (128139597): synaptosomal-associated protein 23 [K08508]
  SNAP29 (128145959): synaptosomal-associated protein 29 [K08509]
  VAMP1 (128144970): vesicle-associated membrane protein 1 [K08510]
  VAMP8 (128149953): vesicle-associated membrane protein 8 [K08512]
  VAMP4 (128148222): vesicle-associated membrane protein 4 [K08513]
  128149945: vesicle-associated membrane protein 5 [K08514]
  VAMP7 (128153821): vesicle-associated membrane protein 7 [K08515]
  YKT6 (128150312): synaptobrevin homolog YKT6 [K08516]
  SEC22B (128148259): vesicle transport protein SEC22 [K08517]
  128149287: vesicle-associated membrane protein 2 [K13504]
  VAMP3 (128144481): vesicle-associated membrane protein 3 [K13505]
